Lipoprotein biosynthesis (diacylglyceryl transfer) in Segniliparus rotundus DSM 44985

Class: Protein modification. Proteins placed by automatic annotation (unreviewed entries).

Member: phosphatidylglycerol--prolipoprotein diacylglyceryl transferase (EC 2.5.1.145). Genes: lgt (Srot_2058, D6Z984)
  L-cysteinyl-[prolipoprotein] + a 1,2-diacyl-sn-glycero-3-phospho-(1'-sn-glycerol) = an S-1,2-diacyl-sn-glyceryl-L-cysteinyl-[prolipoprotein] + sn-glycerol 1-phosphate + H(+) [RHEA:56712]
